Organism: Brassica napus
Source: MapMan bin assignment (PLAZA 5.0)

Genes assigned to this bin (8):
A01p39560, C03p46720, C08p42780, A05p35360, A09p59500, C05p53550, A03p38610, C01p50500

MapMan bin: RNA processing > pre-mRNA splicing > U6-associated LSm accessory ribonucleoprotein complex > component LSm1
Identifier: 16.2.3.1
Parent bin: RNA processing > pre-mRNA splicing > U6-associated LSm accessory ribonucleoprotein complex
